# Enzyme classification > EC_2 transferases > EC_2.3 acyltransferase

Organism: Spirodela polyrhiza
Source: MapMan bin assignment (MapMan store resource 545)

Genes assigned to this bin (34):
- spipo10g0040800
- spipo1g0023700
- spipo1g0024100
- spipo1g0023600
- spipo19g0022200
- spipo6g0051400
- spipo23g0005300
- spipo7g0064600
- spipo31g0003600
- spipo22g0002600
- spipo1g0023400
- spipo26g0008600
- spipo0g0156700
- spipo3g0022900
- spipo3g0090500
- spipo15g0004500
- spipo22g0006200
- spipo6g0051900
- spipo24g0001500
- spipo7g0065900
- spipo14g0002100
- spipo7g0064900
- spipo6g0050300
- spipo31g0002000
- spipo30g0014700
- spipo9g0025600
- spipo18g0030100
- spipo2g0112600
- spipo5g0026500
- spipo24g0022600
- spipo31g0001900
- spipo27g0012700
- spipo11g0001800
- spipo1g0023900

Identifier: 50.2.3
Parent bin: Enzyme classification > EC_2 transferases
